Pyridoxal 5'-phosphate biosynthesis in Streptomyces lasalocidi

Class: Cofactor biosynthesis. Proteins placed by automatic annotation (unreviewed entries).

Member: pyridoxal 5'-phosphate synthase (glutamine hydrolyzing) (EC 4.3.3.6). Genes: pdxS (E4U91_06410, A0A4U5WSZ3)
  aldehydo-D-ribose 5-phosphate + D-glyceraldehyde 3-phosphate + L-glutamine = pyridoxal 5'-phosphate + L-glutamate + phosphate + 3 H2O + H(+) [RHEA:31507]
Member: pyridoxal 5'-phosphate synthase (glutamine hydrolyzing) (EC 4.3.3.6); glutaminase (EC 3.5.1.2). Genes: pdxT (E4U91_06405, A0A4U5WES1)
  aldehydo-D-ribose 5-phosphate + D-glyceraldehyde 3-phosphate + L-glutamine = pyridoxal 5'-phosphate + L-glutamate + phosphate + 3 H2O + H(+) [RHEA:31507]
  L-glutamine + H2O = L-glutamate + NH4(+) [RHEA:15889]
